Pathway: Bacterial chemotaxis - Xanthomonas theicola
KEGG pathway xth02030
Organism: Xanthomonas theicola (Prokaryotes > Bacteria > other Gammaproteobacteria > Xanthomonas)
Projected from a reference pathway through KEGG orthologs, so not all of it need apply to this organism.
Only part of this genome's gene assignments is listed here.
Class: Cellular Processes > Cell motility

Chemotaxis is the process by which cells sense chemical gradients in their environment and then move towards more favorable conditions. In chemotaxis, events at the receptors control autophosphorylation of the CheA histidine kinase, and the phosphohistidine is the substrate for the response regulator CheY, which catalyzes the transfer of the phosphoryl group to a conserved aspartate. The resulting CheY-P can interact with the switch mechanism in the motor. This interaction causes a change in behavior, such as in direction or speed of rotation of flagella.

Interactions and regulation (reference wiring, genes placed by orthology):
- G4Q83_04905 [cheA]/G4Q83_04940 [cheA]/G4Q83_07250 [cheA] activates cheY and G4Q83_04845 [cheB]/G4Q83_07220 [cheB] by phosphorylation.
- G4Q83_04845 [cheB]/G4Q83_07220 [cheB] activates and inhibits G4Q83_07240 [mcp] by demethylation.
- G4Q83_07240 [mcp] activates G4Q83_04905 [cheA]/G4Q83_04940 [cheA]/G4Q83_07250 [cheA].
- cheY acts indirectly on the complex of fliN + fliM + fliG.
- The complex of fliN + fliM + fliG acts indirectly on motD/motB.
- cheD activates G4Q83_07240 [mcp].
- G4Q83_04855 [cheR]/G4Q83_07225 [cheR] activates and inhibits G4Q83_07240 [mcp] by methylation.
- fliN inhibits cheY by dephosphorylation.

Genes:
- G4Q83_04855: chemotaxis protein CheR [K00575; EC 2.1.1.80]
- G4Q83_07225: methyltransferase domain-containing protein [K00575; EC 2.1.1.80]
- fliG (G4Q83_09405): flagellar motor switch protein FliG [K02410]
- fliM (G4Q83_09435): flagellar motor switch protein FliM [K02416]
- fliN (G4Q83_09440): flagellar motor switch protein FliN [K02417]
- motD (G4Q83_04930): chemotaxis protein MotB [K02557]
- motB (G4Q83_20500): chemotaxis protein MotB [K02557]
- G4Q83_07240: methyl-accepting chemotaxis protein [K03406]
- G4Q83_04905: chemotaxis protein CheA [K03407; EC 2.7.13.3]
- G4Q83_04940: chemotaxis protein CheA [K03407; EC 2.7.13.3]
- G4Q83_07250: chemotaxis protein CheA [K03407; EC 2.7.13.3]
- cheD (G4Q83_04850): chemoreceptor glutamine deamidase CheD [K03411; EC 3.5.1.44]
- G4Q83_04845: chemotaxis response regulator protein-glutamate methylesterase [K03412; EC 3.1.1.61, 3.5.1.44]
- G4Q83_07220: chemotaxis response regulator protein-glutamate methylesterase [K03412; EC 3.1.1.61, 3.5.1.44]
- cheY (G4Q83_04950): chemotaxis protein CheY [K03413]
